Selenocysteinyl-tRNA(Sec) biosynthesis in Borreliella garinii PBr

Class: Aminoacyl-tRNA biosynthesis. Proteins placed by automatic annotation (unreviewed entries).

Sub-pathway: L-seryl-tRNA(Sec) from L-serine and tRNA(Sec)
Step 1 of 1: serine--tRNA ligase (EC 6.1.1.11). Genes: serS (BGAPBR_0230, B7XSP9)
  tRNA(Sec) + L-serine + ATP = L-seryl-tRNA(Sec) + AMP + diphosphate + H(+) [RHEA:42580]
  tRNA(Ser) + L-serine + ATP = L-seryl-tRNA(Ser) + AMP + diphosphate + H(+) [RHEA:12292]
